MapMan bin: Vesicle trafficking > post-Golgi trafficking > vesicle tethering > RAB-GTPase activities > A-class RAB GTPase
Species: Eragrostis curvula
Database: MapMan bin assignment (PLAZA 5.0)
Identifier: 22.3.4.1.1
Parent bin: Vesicle trafficking > post-Golgi trafficking > vesicle tethering > RAB-GTPase activities

Genes assigned to this bin (21):
EJB05_03508, EJB05_03774, EJB05_07739, EJB05_11020, EJB05_13122, EJB05_13125, EJB05_17519, EJB05_22512, EJB05_34507, EJB05_34675, EJB05_36501, EJB05_36803, EJB05_40968, EJB05_41214, EJB05_42238, EJB05_44710, EJB05_48109, EJB05_51513, EJB05_52032, EJB05_57168, EJB05_57337
